Organism: Asticcacaulis taihuensis. Proteins placed by automatic annotation (unreviewed entries).

Sub-pathway: AMP from ADP
Step 1 of 1: adenylate kinase (EC 2.7.4.3). Genes: adk (SAMN02927928_3602, A0A1G4TI03)
  AMP + ATP = 2 ADP [RHEA:12973]

Pathway: AMP biosynthesis via salvage pathway (purine metabolism) in Asticcacaulis taihuensis.
